N-acetylneuraminate degradation in Sediminibacillus albus

Class: Amino-sugar metabolism. Proteins placed by automatic annotation (unreviewed entries).

Sub-pathway: D-fructose 6-phosphate from N-acetylneuraminate
Step 5 of 5: glucosamine-6-phosphate deaminase (EC 3.5.99.6). Genes: nagB (SAMN05216243_1697, A0A1G8YNT1)
  alpha-D-glucosamine 6-phosphate + H2O = beta-D-fructose 6-phosphate + NH4(+) [RHEA:12172]
